Organism: Halanaerobium saccharolyticum subsp. saccharolyticum DSM 6643. Proteins placed by automatic annotation (unreviewed entries).

Sub-pathway: IMP from 5-formamido-1-(5-phospho-D-ribosyl)imidazole-4-carboxamide
Step 1 of 1: IMP cyclohydrolase (EC 3.5.4.10); phosphoribosylaminoimidazolecarboxamide formyltransferase (EC 2.1.2.3). Genes: purH (HSACCH_01576, M5E0R1)
  IMP + H2O = 5-formamido-1-(5-phospho-D-ribosyl)imidazole-4-carboxamide [RHEA:18445]
  (6R)-10-formyltetrahydrofolate + 5-amino-1-(5-phospho-beta-D-ribosyl)imidazole-4-carboxamide = 5-formamido-1-(5-phospho-D-ribosyl)imidazole-4-carboxamide + (6S)-5,6,7,8-tetrahydrofolate [RHEA:22192]

Sub-pathway: N(1)-(5-phospho-D-ribosyl)glycinamide from 5-phospho-alpha-D-ribose 1-diphosphate
Step 1 of 2: amidophosphoribosyltransferase (EC 2.4.2.14). Genes: purF (HSACCH_01573, M5E1J5)
  5-phospho-beta-D-ribosylamine + L-glutamate + diphosphate = 5-phospho-alpha-D-ribose 1-diphosphate + L-glutamine + H2O [RHEA:14905]
Step 2 of 2: phosphoribosylamine--glycine ligase (EC 6.3.4.13). Genes: purD (HSACCH_01568, M5E1J1), purD (HSACCH_01714, M5E1S8)
  5-phospho-beta-D-ribosylamine + glycine + ATP = N(1)-(5-phospho-beta-D-ribosyl)glycinamide + ADP + phosphate + H(+) [RHEA:17453]

Sub-pathway: N(2)-formyl-N(1)-(5-phospho-D-ribosyl)glycinamide from N(1)-(5-phospho-D-ribosyl)glycinamide (10-formyl THF route)
Step 1 of 1: phosphoribosylglycinamide formyltransferase 1 (EC 2.1.2.2). Genes: purN (HSACCH_01575, M5EF57)
  N(1)-(5-phospho-beta-D-ribosyl)glycinamide + (6R)-10-formyltetrahydrofolate = N(2)-formyl-N(1)-(5-phospho-beta-D-ribosyl)glycinamide + (6S)-5,6,7,8-tetrahydrofolate + H(+) [RHEA:15053]

Sub-pathway: 5-amino-1-(5-phospho-D-ribosyl)imidazole from N(2)-formyl-N(1)-(5-phospho-D-ribosyl)glycinamide
Step 2 of 2: phosphoribosylformylglycinamidine cyclo-ligase (EC 6.3.3.1). Genes: purM (HSACCH_01574, M5E1H8)
  2-formamido-N(1)-(5-O-phospho-beta-D-ribosyl)acetamidine + ATP = 5-amino-1-(5-phospho-beta-D-ribosyl)imidazole + ADP + phosphate + H(+) [RHEA:23032]

Sub-pathway: 5-amino-1-(5-phospho-D-ribosyl)imidazole-4-carboxylate from 5-amino-1-(5-phospho-D-ribosyl)imidazole (N5-CAIR route)
Step 1 of 2: 5-(carboxyamino)imidazole ribonucleotide synthase (EC 6.3.4.18). Genes: purK (HSACCH_01569, M5E1H4)
  5-amino-1-(5-phospho-beta-D-ribosyl)imidazole + hydrogencarbonate + ATP = 5-carboxyamino-1-(5-phospho-D-ribosyl)imidazole + ADP + phosphate + 2 H(+) [RHEA:19317]
Step 2 of 2: 5-(carboxyamino)imidazole ribonucleotide mutase (EC 5.4.99.18). Genes: purE (HSACCH_01570, M5EF52)
  5-carboxyamino-1-(5-phospho-D-ribosyl)imidazole + H(+) = 5-amino-1-(5-phospho-D-ribosyl)imidazole-4-carboxylate [RHEA:13193]

Sub-pathway: 5-amino-1-(5-phospho-D-ribosyl)imidazole-4-carboxamide from 5-amino-1-(5-phospho-D-ribosyl)imidazole-4-carboxylate
Step 1 of 2: phosphoribosylaminoimidazolesuccinocarboxamide synthase (EC 6.3.2.6). Genes: purC (HSACCH_01572, M5E2C0)
  5-amino-1-(5-phospho-D-ribosyl)imidazole-4-carboxylate + L-aspartate + ATP = (2S)-2-[5-amino-1-(5-phospho-beta-D-ribosyl)imidazole-4-carboxamido]succinate + ADP + phosphate + 2 H(+) [RHEA:22628]
Step 2 of 2: adenylosuccinate lyase (EC 4.3.2.2). Genes: HSACCH_01571 (M5E0Q6)
  N(6)-(1,2-dicarboxyethyl)-AMP = fumarate + AMP [RHEA:16853]
  (2S)-2-[5-amino-1-(5-phospho-beta-D-ribosyl)imidazole-4-carboxamido]succinate = 5-amino-1-(5-phospho-beta-D-ribosyl)imidazole-4-carboxamide + fumarate [RHEA:23920]
Step 2 of 2: adenylosuccinate lyase (EC 4.3.2.2). Genes: HSACCH_01712 (M5E2Q5)
  (2S)-2-[5-amino-1-(5-phospho-beta-D-ribosyl)imidazole-4-carboxamido]succinate = 5-amino-1-(5-phospho-beta-D-ribosyl)imidazole-4-carboxamide + fumarate [RHEA:23920]
  N(6)-(1,2-dicarboxyethyl)-AMP = fumarate + AMP [RHEA:16853]

Pathway: IMP biosynthesis via de novo pathway (purine metabolism) in Halanaerobium saccharolyticum subsp. saccharolyticum DSM 6643.
